Tricarboxylic acid cycle in Rickettsia asiatica

Class: Carbohydrate metabolism. Proteins placed by automatic annotation (unreviewed entries).

Sub-pathway: isocitrate from oxaloacetate
Step 1 of 2: citrate synthase (unknown stereospecificity) (EC 2.3.3.16); citrate (Si)-synthase (EC 2.3.3.1). Genes: gltA (Q8KWU7), gltA (RAS_14540, A0A510GBM1)
  oxaloacetate + acetyl-CoA + H2O = citrate + CoA + H(+) [RHEA:16845]
Step 2 of 2: aconitate hydratase (EC 4.2.1.3); 2-methylisocitrate dehydratase (EC 4.2.1.99). Genes: acnA (RAS_13670, A0A510G8P5)
  citrate = D-threo-isocitrate [RHEA:10336]
  (2S,3R)-3-hydroxybutane-1,2,3-tricarboxylate = 2-methyl-cis-aconitate + H2O [RHEA:17941]

Sub-pathway: succinate from succinyl-CoA (ligase route)
Step 1 of 1: succinate--CoA ligase (ADP-forming) (EC 6.2.1.5); succinate--CoA ligase (GDP-forming) (EC 6.2.1.4). Genes: sucD (RAS_06620, A0A510G794)
  succinate + ATP + CoA = succinyl-CoA + ADP + phosphate [RHEA:17661]
  GTP + succinate + CoA = succinyl-CoA + GDP + phosphate [RHEA:22120]
Step 1 of 1: succinate--CoA ligase (ADP-forming) (EC 6.2.1.5); succinate--CoA ligase (GDP-forming) (EC 6.2.1.4); malate--CoA ligase (EC 6.2.1.9). Genes: sucC (RAS_06610, A0A510G7A3)
  succinate + ATP + CoA = succinyl-CoA + ADP + phosphate [RHEA:17661]
  GTP + succinate + CoA = succinyl-CoA + GDP + phosphate [RHEA:22120]
  (S)-malate + ATP + CoA = (S)-malyl-CoA + ADP + phosphate [RHEA:26193]

Sub-pathway: fumarate from succinate (eukaryal route)
Step 1 of 1: succinate dehydrogenase (EC 1.3.5.1). Genes: sdhA (RAS_00770, A0A510G652), sdhB (RAS_02160, A0A510GFR3)
  a quinone + succinate = fumarate + a quinol [RHEA:40523]

Sub-pathway: (S)-malate from fumarate
Step 1 of 1: fumarate hydratase (EC 4.2.1.2). Genes: fumC (RAS_11320, A0A510G867)
  (S)-malate = fumarate + H2O [RHEA:12460]

Not placed at a step:
Other members. Genes: gltA (Q7WSS6), sdhC (RAS_00790, A0A510G654), sdhD (RAS_00780, A0A510GAT9)
